Glycolysis in Varanus komodoensis

Class: Carbohydrate degradation. Proteins placed by automatic annotation (unreviewed entries).

Sub-pathway: D-glyceraldehyde 3-phosphate and glycerone phosphate from D-glucose
Step 1 of 4: hexokinase (EC 2.7.1.1); glucokinase (EC 2.7.1.2). Genes: HKDC1 (A0A8D2IXU1), HK1 (A0A8D2KRY6), ENSVKKG00000015029.1 (A0A8D2LIJ1)
  D-glucose + ATP = D-glucose 6-phosphate + ADP + H(+) [RHEA:17825]
  a D-hexose + ATP = a D-hexose 6-phosphate + ADP + H(+) [RHEA:22740]
Step 1 of 4: hexokinase (EC 2.7.1.1); glucokinase (EC 2.7.1.2). Genes: HKDC1 (A0A8D2IRK7), ENSVKKG00000004904.1 (A0A8D2J1F3)
  D-glucose + ATP = D-glucose 6-phosphate + ADP + H(+) [RHEA:17825]
  a D-hexose + ATP = a D-hexose 6-phosphate + ADP + H(+) [RHEA:22740]
  D-fructose + ATP = D-fructose 6-phosphate + ADP + H(+) [RHEA:16125]
Step 1 of 4: hexokinase (EC 2.7.1.1); glucokinase (EC 2.7.1.2); mannokinase (EC 2.7.1.7). Genes: GCK (A0A8D2LJ74)
  D-glucose + ATP = D-glucose 6-phosphate + ADP + H(+) [RHEA:17825]
  a D-hexose + ATP = a D-hexose 6-phosphate + ADP + H(+) [RHEA:22740]
  D-fructose + ATP = D-fructose 6-phosphate + ADP + H(+) [RHEA:16125]
  D-mannose + ATP = D-mannose 6-phosphate + ADP + H(+) [RHEA:11028]
Step 2 of 4: glucose-6-phosphate isomerase (EC 5.3.1.9). Genes: pgi (A0A8D2KX16)
  alpha-D-glucose 6-phosphate = beta-D-fructose 6-phosphate [RHEA:11816]
Step 3 of 4: 6-phosphofructokinase (EC 2.7.1.11). Genes: ENSVKKG00000007461.1 (A0A8D2J5G3), LOC123029763 (A0A8D2J6J3), PFKP (A0A8D2LE03)
  beta-D-fructose 6-phosphate + ATP = beta-D-fructose 1,6-bisphosphate + ADP + H(+) [RHEA:16109]
Step 4 of 4: fructose-bisphosphate aldolase (EC 4.1.2.13). Genes: ENSVKKG00000000695.1 (A0A8D2IQG1), ALDOA (A0A8D2J8G8), ALDOB (A0A8D2L1Z0)
  beta-D-fructose 1,6-bisphosphate = D-glyceraldehyde 3-phosphate + dihydroxyacetone phosphate [RHEA:14729]

Sub-pathway: D-glyceraldehyde 3-phosphate from glycerone phosphate
Step 1 of 1: triose-phosphate isomerase (EC 5.3.1.1); methylglyoxal synthase (EC 4.2.3.3). Genes: TPI1 (A0A8D2J612)
  D-glyceraldehyde 3-phosphate = dihydroxyacetone phosphate [RHEA:18585]
  dihydroxyacetone phosphate = methylglyoxal + phosphate [RHEA:17937]

Sub-pathway: pyruvate from D-glyceraldehyde 3-phosphate
Step 1 of 5: glyceraldehyde-3-phosphate dehydrogenase (phosphorylating) (EC 1.2.1.12); glyceraldehyde-3-phosphate dehydrogenase (NAD(P)(+)) (phosphorylating) (EC 1.2.1.59). Genes: GAPDHS (A0A8D2IQG8)
  D-glyceraldehyde 3-phosphate + phosphate + NAD(+) = (2R)-3-phospho-glyceroyl phosphate + NADH + H(+) [RHEA:10300]
Step 1 of 5: glyceraldehyde-3-phosphate dehydrogenase (phosphorylating) (EC 1.2.1.12); glyceraldehyde-3-phosphate dehydrogenase (NAD(P)(+)) (phosphorylating) (EC 1.2.1.59). Genes: GAPDH (A0A8D2J0X1)
  D-glyceraldehyde 3-phosphate + phosphate + NAD(+) = (2R)-3-phospho-glyceroyl phosphate + NADH + H(+) [RHEA:10300]
  S-nitroso-L-cysteinyl-[GAPDH] + L-cysteinyl-[protein] = L-cysteinyl-[GAPDH] + S-nitroso-L-cysteinyl-[protein] [RHEA:66684]
Step 2 of 5: phosphoglycerate kinase (EC 2.7.2.3). Genes: PGK1 (A0A8D2Q0L2)
  (2R)-3-phosphoglycerate + ATP = (2R)-3-phospho-glyceroyl phosphate + ADP [RHEA:14801]
Step 4 of 5: phosphopyruvate hydratase (EC 4.2.1.11). Genes: ENSVKKG00000005618.1 (A0A8D2IYV7), ENO1 (A0A8D2J3J3), ENO3 (A0A8D2LHG0)
  (2R)-2-phosphoglycerate = phosphoenolpyruvate + H2O [RHEA:10164]
Step 5 of 5: pyruvate kinase (EC 2.7.1.40). Genes: PKLR (A0A8D2JB93), PKM (A0A8D2LV68)
  pyruvate + ATP = phosphoenolpyruvate + ADP + H(+) [RHEA:18157]

Not placed at a step:
Other members. Genes: ENO2 (A0A8D2IRJ1)
